Siroheme biosynthesis in Meridianimarinicoccus aquatilis

Class: Porphyrin-containing compound metabolism. Proteins placed by automatic annotation (unreviewed entries).

Sub-pathway: sirohydrochlorin from precorrin-2
Step 1 of 1: precorrin-2 dehydrogenase (EC 1.3.1.76). Genes: cobA (E2L05_12945, A0A4R6ART6), E2L05_02515 (A0A4R6B2P4)
  precorrin-2 + NAD(+) = sirohydrochlorin + NADH + 2 H(+) [RHEA:15613]

Not placed at a step:
Other members. Genes: cobA (E2L05_14620, A0A4R6AP36), cobA (E2L05_00085, A0A4R6B4J4)
